# Carbapenem biosynthesis - Flavobacterium cupriresistens
KEGG pathway fcg00332
Organism: Flavobacterium cupriresistens (Prokaryotes > Bacteria > Bacteroidota > Flavobacterium)
Derived from the reference map by orthology, which does not show that the pathway is active here.
Class: Metabolism > Biosynthesis of other secondary metabolites

[Reactions]
* L-Glutamate => L-Glutamyl 5-phosphate. ATP + L-Glutamate <=> ADP + L-Glutamyl 5-phosphate (R00239, EC 2.7.2.11). Catalysed by glutamate 5-kinase: proB (LNP23_14420).
* L-Glutamyl 5-phosphate => L-Glutamate 5-semialdehyde. L-Glutamate 5-semialdehyde + Orthophosphate + NADP+ <=> L-Glutamyl 5-phosphate + NADPH + H+ (R03313, EC 1.2.1.41). Catalysed by glutamate-5-semialdehyde dehydrogenase: LNP23_14415.
